Pathway: Folate biosynthesis - Rana temporaria (common frog)
KEGG pathway rtem00790
Organism: Rana temporaria (common frog) (Eukaryotes > Animals > Amphibians > Anura)
Genes are placed on KEGG's reference pathway by orthology. The organism may not use every step.
Class: Metabolism > Metabolism of cofactors and vitamins

## Tetrahydrobiopterin biosynthesis, GTP => BH4 (module M00842, complete in this genome)
(1) GTP => Formamidopyrimidine nucleoside triphosphate. GTP + H2O <=> Formamidopyrimidine nucleoside triphosphate (R00428, EC 3.5.4.16). Catalysed by GTP cyclohydrolase IA: GCH1 (120921101), 120937976.
(2) Formamidopyrimidine nucleoside triphosphate => 2,5-Diaminopyrimidine nucleoside triphosphate. Formamidopyrimidine nucleoside triphosphate + H2O <=> 2,5-Diaminopyrimidine nucleoside triphosphate + Formate (R05046, EC 3.5.4.16). Catalysed by GTP cyclohydrolase IA: GCH1, 120937976.
(3) 2,5-Diaminopyrimidine nucleoside triphosphate <=> 2,5-Diamino-6-(5'-triphosphoryl-3',4'-trihydroxy-2'-oxopentyl)-amino-4-oxopyrimidine (R05048, EC 3.5.4.16). Catalysed by GTP cyclohydrolase IA: GCH1, 120937976.
(4) 2,5-Diamino-6-(5'-triphosphoryl-3',4'-trihydroxy-2'-oxopentyl)-amino-4-oxopyrimidine => 7,8-Dihydroneopterin 3'-triphosphate. 7,8-Dihydroneopterin 3'-triphosphate + H2O <=> 2,5-Diamino-6-(5'-triphosphoryl-3',4'-trihydroxy-2'-oxopentyl)-amino-4-oxopyrimidine (R04639, EC 3.5.4.16). Catalysed by GTP cyclohydrolase IA: GCH1, 120937976.
(5) 7,8-Dihydroneopterin 3'-triphosphate => 6-Pyruvoyltetrahydropterin. 7,8-Dihydroneopterin 3'-triphosphate <=> 6-Pyruvoyltetrahydropterin + Triphosphate (R04286, EC 4.2.3.12). Catalysed by 6-pyruvoyltetrahydropterin/6-carboxytetrahydropterin synthase: PTS (120917265).
(6) 6-Pyruvoyltetrahydropterin => Tetrahydrobiopterin. Tetrahydrobiopterin + 2 NADP+ <=> 6-Pyruvoyltetrahydropterin + 2 NADPH + 2 H+ (R08208, EC 1.1.1.153). Catalysed by sepiapterin reductase: 120924570, 120924571, 120925066.

## Molybdenum cofactor biosynthesis, GTP => molybdenum cofactor (module M00880, complete in this genome)
(1) GTP => (8S)-3',8-Cyclo-7,8-dihydroguanosine 5'-triphosphate. GTP + S-Adenosyl-L-methionine + Reduced acceptor <=> (8S)-3',8-Cyclo-7,8-dihydroguanosine 5'-triphosphate + 5'-Deoxyadenosine + L-Methionine + Acceptor (R09394, EC 4.1.99.22). Catalysed by GTP 3',8-cyclase / cyclic pyranopterin monophosphate synthase: MOCS1 (120938123).
(2) (8S)-3',8-Cyclo-7,8-dihydroguanosine 5'-triphosphate => Precursor Z. (8S)-3',8-Cyclo-7,8-dihydroguanosine 5'-triphosphate + H2O <=> Precursor Z + Diphosphate (R11372, EC 4.6.1.17). Catalysed by GTP 3',8-cyclase / cyclic pyranopterin monophosphate synthase: MOCS1.
(3) Precursor Z => Molybdopterin. Precursor Z + 2 Thiocarboxy-[sulfur-carrier protein] <=> Molybdopterin + 2 Sulfur-carrier protein (R09395, EC 2.8.1.12). Catalysed by molybdopterin synthase catalytic subunit: 120928217.
(4) Molybdopterin => Adenylated molybdopterin. ATP + Molybdopterin <=> Diphosphate + Adenylated molybdopterin (R09726, EC 2.7.7.75). Catalysed by gephyrin: GPHN (120920887).
(5) Adenylated molybdopterin => Molybdoenzyme molybdenum cofactor. Adenylated molybdopterin + Molybdate <=> Molybdoenzyme molybdenum cofactor + AMP + H2O (R09735, EC 2.10.1.1). Catalysed by gephyrin: GPHN.

## Tetrahydrofolate biosynthesis, GTP => THF (module M00126, partly present)
(1) GTP => Formamidopyrimidine nucleoside triphosphate. Reaction R00428 (GCH1, 120937976), as in step 1 of module M00842.
(2) Formamidopyrimidine nucleoside triphosphate => 2,5-Diaminopyrimidine nucleoside triphosphate. Reaction R05046 (GCH1, 120937976), as in step 2 of module M00842.
(3) 2,5-Diaminopyrimidine nucleoside triphosphate => 2,5-Diamino-6-(5'-triphosphoryl-3',4'-trihydroxy-2'-oxopentyl)-amino-4-oxopyrimidine. Reaction R05048 (GCH1, 120937976), as in step 3 of module M00842.
(4) 2,5-Diamino-6-(5'-triphosphoryl-3',4'-trihydroxy-2'-oxopentyl)-amino-4-oxopyrimidine => 7,8-Dihydroneopterin 3'-triphosphate. Reaction R04639 (GCH1, 120937976), as in step 4 of module M00842.
(5) 7,8-Dihydroneopterin 3'-triphosphate => Dihydroneopterin phosphate. Reaction R04638. No gene is listed for this step.
(6) Dihydroneopterin phosphate => 7,8-Dihydroneopterin. Reaction R04621. No gene is listed for this step.
- Alternative to steps 5-6: 7,8-Dihydroneopterin 3'-triphosphate => 7,8-Dihydroneopterin. 7,8-Dihydroneopterin 3'-triphosphate + 3 H2O <=> 7,8-Dihydroneopterin + 3 Orthophosphate (R04620, EC 3.1.3.1). Catalysed by alkaline phosphatase: ALPL (120921966), 120935690, 120935691, 120936904, 120936905.
(7) 7,8-Dihydroneopterin => 6-(Hydroxymethyl)-7,8-dihydropterin. Reaction R03504. No gene is listed for this step.
(8) 6-(Hydroxymethyl)-7,8-dihydropterin => 6-Hydroxymethyl-7,8-dihydropterin diphosphate. Reaction R03503. No gene is listed for this step.
(9) From the product of step 7: 6-(Hydroxymethyl)-7,8-dihydropterin => Dihydropteroate. Reaction R03066. No gene is listed for this step.
(10) From the product of step 8: 6-Hydroxymethyl-7,8-dihydropterin diphosphate => Dihydropteroate. Reaction R03067. No gene is listed for this step.
(11) Dihydropteroate => Dihydrofolate. ATP + Dihydropteroate + L-Glutamate <=> ADP + Orthophosphate + Dihydrofolate (R02237, EC 6.3.2.17). Catalysed by folylpolyglutamate synthase: FPGS (120914197).
(12) Dihydrofolate <=> Tetrahydrofolate. Tetrahydrofolate + NAD+ <=> Dihydrofolate + NADH + H+ (R00936, EC 1.5.1.3). Catalysed by dihydrofolate reductase: DHFR (120930434), 120932663. Alternatively: Tetrahydrofolate + NADP+ <=> Dihydrofolate + NADPH + H+ (R00939, EC 1.5.1.3). Catalysed by dihydrofolate reductase: DHFR, 120932663.

## Further reactions
- 7,8-Dihydroneopterin 3'-triphosphate => 6-Carboxy-5,6,7,8-tetrahydropterin. 7,8-Dihydroneopterin 3'-triphosphate + H2O <=> 6-Carboxy-5,6,7,8-tetrahydropterin + Acetaldehyde + Triphosphate (R09959, EC 4.1.2.50). Catalysed by 6-pyruvoyltetrahydropterin/6-carboxytetrahydropterin synthase: PTS.
- Dihydrofolate <=> Folate. Dihydrofolate + NAD+ <=> Folate + NADH + H+ (R02235, EC 1.5.1.3). Catalysed by dihydrofolate reductase: DHFR, 120932663.
- Folate => Tetrahydrofolate. Tetrahydrofolate + 2 NAD+ <=> Folate + 2 NADH + 2 H+ (R00937, EC 1.5.1.3). Catalysed by dihydrofolate reductase: DHFR, 120932663.
- Tetrahydrofolate <=> THF-L-glutamate. ATP + Tetrahydrofolate + L-Glutamate <=> ADP + Orthophosphate + THF-L-glutamate (R00942, EC 6.3.2.17). Catalysed by folylpolyglutamate synthase: FPGS.
- Folate => Tetrahydrofolate. Tetrahydrofolate + 2 NADP+ <=> Folate + 2 NADPH + 2 H+ (R00940, EC 1.5.1.3). Catalysed by dihydrofolate reductase: DHFR, 120932663.
- Dihydrofolate <=> Folate. Dihydrofolate + NADP+ <=> Folate + NADPH + H+ (R02236, EC 1.5.1.3). Catalysed by dihydrofolate reductase: DHFR, 120932663.
- 6-Pyruvoyltetrahydropterin => 6-Lactoyl-5,6,7,8-tetrahydropterin. 6-Lactoyl-5,6,7,8-tetrahydropterin + NADP+ <=> 6-Pyruvoyltetrahydropterin + NADPH + H+ (R04285, EC 1.1.1.184, 1.1.1.21). Catalysed by aldehyde reductase: 120932851, 120932854; carbonyl reductase 1: 120927930, 120927931.
- 6-Lactoyl-5,6,7,8-tetrahydropterin => Tetrahydrobiopterin. Tetrahydrobiopterin + NADP+ <=> 6-Lactoyl-5,6,7,8-tetrahydropterin + NADPH + H+ (R01813, EC 1.1.1.153). Catalysed by sepiapterin reductase: 120924570, 120924571, 120925066.
- Tetrahydrobiopterin => 4a-Hydroxytetrahydrobiopterin. L-Phenylalanine + Tetrahydrobiopterin + Oxygen <=> L-Tyrosine + 4a-Hydroxytetrahydrobiopterin (R07211, EC 1.14.16.1). Catalysed by phenylalanine-4-hydroxylase: 120932125.
- 4a-Hydroxytetrahydrobiopterin => Dihydrobiopterin. 4a-Hydroxytetrahydrobiopterin <=> Dihydrobiopterin + H2O (R04734, EC 4.2.1.96). Catalysed by 4a-hydroxytetrahydrobiopterin dehydratase: PCBD1 (120908959), 120909029, PCBD2 (120932408).
- Dihydrobiopterin <=> Tetrahydrobiopterin. Dihydrobiopterin + NADH + H+ <=> Tetrahydrobiopterin + NAD+ (R01793, EC 1.5.1.34). Catalysed by dihydropteridine reductase: QDPR (120924324).
- Tetrahydrobiopterin => 4a-Hydroxytetrahydrobiopterin. L-Tyrosine + Tetrahydrobiopterin + Oxygen <=> 3,4-Dihydroxy-L-phenylalanine + 4a-Hydroxytetrahydrobiopterin (R07212, EC 1.14.16.2). Catalysed by tyrosine 3-monooxygenase: TH (120917287), 120932127.
- Tetrahydrobiopterin => 4a-Hydroxytetrahydrobiopterin. L-Tryptophan + Tetrahydrobiopterin + Oxygen <=> 5-Hydroxy-L-tryptophan + 4a-Hydroxytetrahydrobiopterin (R07213, EC 1.14.16.4). Catalysed by tryptophan 5-monooxygenase: TPH1 (120917010), TPH2 (120931964).
- Dihydrobiopterin <=> Tetrahydrobiopterin. Dihydrobiopterin + NADPH + H+ <=> Tetrahydrobiopterin + NADP+ (R01794, EC 1.5.1.34). Catalysed by dihydropteridine reductase: QDPR.
- 7,8-Dihydrobiopterin => Tetrahydrobiopterin. Tetrahydrobiopterin + NADP+ <=> 7,8-Dihydrobiopterin + NADPH + H+ (R11765, EC 1.5.1.3). Catalysed by dihydrofolate reductase: DHFR, 120932663.
- Sepiapterin => 7,8-Dihydrobiopterin. 7,8-Dihydrobiopterin + NADP+ <=> Sepiapterin + NADPH + H+ (R02975, EC 1.1.1.153, 1.1.1.184). Catalysed by sepiapterin reductase: 120924570, 120924571, 120925066; carbonyl reductase 1: 120927930, 120927931.
- 6-Pyruvoyltetrahydropterin => 6-(1'-Hydroxy-2'-oxopropyl)-tetrahydropterin. 6-(1'-Hydroxy-2'-oxopropyl)-tetrahydropterin + NADP+ <=> 6-Pyruvoyltetrahydropterin + NADPH + H+ (R11763, EC 1.1.1.153, 1.1.1.213). Catalysed by sepiapterin reductase: 120924570, 120924571, 120925066; aldo-keto reductase family 1 member C3: 120921832, 120932840.
- 6-(1'-Hydroxy-2'-oxopropyl)-tetrahydropterin => Tetrahydrobiopterin. Tetrahydrobiopterin + NADP+ <=> 6-(1'-Hydroxy-2'-oxopropyl)-tetrahydropterin + NADPH + H+ (R11764, EC 1.1.1.21). Catalysed by aldehyde reductase: 120932851, 120932854.
- Molybdoenzyme molybdenum cofactor => Thio-molybdenum cofactor. Molybdoenzyme molybdenum cofactor + L-Cysteine + Reduced acceptor + H+ <=> Thio-molybdenum cofactor + L-Alanine + H2O + Acceptor (R11583, EC 2.8.1.9). Catalysed by molybdenum cofactor sulfurtransferase: MOCOS (120940556).
- THF-polyglutamate <=> THF-polyglutamate. ATP + THF-polyglutamate(n) + L-Glutamate <=> ADP + Orthophosphate + THF-polyglutamate(n+1) (R04241, EC 6.3.2.17). Catalysed by folylpolyglutamate synthase: FPGS.
- THF-polyglutamate => Tetrahydrofolate. THF-polyglutamate + (n-1) H2O <=> Tetrahydrofolate + (n-1) L-Glutamate (R04242, EC 3.4.19.9). Catalysed by gamma-glutamyl hydrolase: 120933180, GGH (120941032).

## Modules complete in this genome
- Tetrahydrobiopterin biosynthesis, GTP => BH4 (M00842)
- Molybdenum cofactor biosynthesis, GTP => molybdenum cofactor (M00880)
